Phospholipid metabolism in Methylobacterium symbioticum

Class: Lipid metabolism. Proteins placed by automatic annotation (unreviewed entries).

Member: acyl phosphate:glycerol-3-phosphate acyltransferase (EC 2.3.1.275). Genes: plsY (MET9862_04885, A0A509EIQ8)
  an acyl phosphate + sn-glycerol 3-phosphate = a 1-acyl-sn-glycero-3-phosphate + phosphate [RHEA:34075]
Member: phosphate acyltransferase (EC 2.3.1.274). Genes: plsX (MET9862_00275, A0A509E6F7)
  a fatty acyl-[ACP] + phosphate = an acyl phosphate + holo-[ACP] [RHEA:42292]
